Organism: Elizabethkingia anophelis NUHP1, genome GCF_000495935.2 (Bacteroidota); 7 of 9 orthologous groups of one pathway present.

- NadB, Aspartate oxidase (COG0029; EC 1.4.3.16): BD94_RS18755 (WP_024564000.1, 525 aa)
- NadA, Quinolinate synthase (COG0379; EC 2.5.1.72): BD94_RS01890 (WP_009085683.1, 338 aa)
- NadC, Nicotinate-nucleotide pyrophosphorylase (COG0157; EC 2.4.2.19): BD94_RS18765 (WP_024563998.1, 288 aa)
- PncB, Nicotinate phosphoribosyltransferase (COG1488; EC 6.3.4.21): BD94_RS18135 (WP_024565618.1, 395 aa)
- NadD, Nicotinate mononucleotide adenylyltransferase (COG1057; EC 2.7.7.18): BD94_RS17850 (WP_009087254.1, 194 aa)
- NadE, NAD+ synthase (COG0171; EC 6.3.1.5): BD94_RS06140 (WP_024565127.1, 263 aa)
- PncC, Nicotinamide mononucleotide deamidase (COG1546; EC 3.5.1.42): BD94_RS06265 (WP_024565113.1, 416 aa)
Not found in this genome: NadR (COG1056), NadR3 (COG3172)

Pathway or system: NAD biosynthesis.
